RNA biosynthesis > DNA-dependent RNA polymerase (Pol) complexes > Pol V catalytic components
Saccharum spontaneum, MapMan bin assignment (PLAZA 5.0)

Identifier: 15.1.5
Parent bin: RNA biosynthesis > DNA-dependent RNA polymerase (Pol) complexes
Child terms with annotated genes: RNA biosynthesis > DNA-dependent RNA polymerase (Pol) complexes > Pol V catalytic components > subunit 1 (5); RNA biosynthesis > DNA-dependent RNA polymerase (Pol) complexes > Pol V catalytic components > subunit 2 (4)

RNA biosynthesis > DNA-dependent RNA polymerase (Pol) complexes > Pol V catalytic components > subunit 1 (5):
Sspon.03G0038240-1C, Sspon.04G0018230-1A, Sspon.04G0018230-1T, Sspon.04G0018230-2B, Sspon.03G0038220-1C

RNA biosynthesis > DNA-dependent RNA polymerase (Pol) complexes > Pol V catalytic components > subunit 2 (4):
Sspon.05G0022440-1B, Sspon.06G0010410-1A, Sspon.06G0010410-2B, Sspon.06G0010410-3C
